A KEGG organism pathway
Organism: Methylophaga frappieri (Prokaryotes > Bacteria > other Gammaproteobacteria > Methylophaga)
The steps and any description are KEGG's general ones. This genome's genes are matched to them by orthology.
Only part of this genome's gene assignments is listed here.

Genes
* Q7C_313: Serine acetyltransferase [K00640; EC 2.3.1.30]
* Q7C_2251: pyruvyltransferase [K13665]
* Q7C_740: colanic acid/amylovoran biosynthesis protein WcaK/AmsJ [K16710]

This pathway is Exopolysaccharide biosynthesis - Methylophaga frappieri.
KEGG pathway mec00543
Class: Metabolism > Glycan biosynthesis and metabolism
